NAD Metabolism in Chitinilyticum litopenaei DSM 21440
Subsystem of EMBL GEMs Chitinilyticum litopenaei DSM 21440, a genome-scale metabolic model of Chitinilyticum litopenaei DSM 21440. It holds 5 reactions and 2 genes.
The model file names no subsystems; reactions are grouped by the subsystem or pathway that their identifiers have in BiGG, VMH, KEGG or MetaCyc, so a group may be only a fragment of its pathway.

1. Nicotinate-mononucleotide adenylyltransferase, EC 6.3.5.1
   ATP + Deamino-NAD+ + L-Glutamine + H2O → AMP + L-Glutamate + H+ + NAD+ + Diphosphate  (cytosol)
   Genes: WP_028454303.1

2. Nicotinamide ribonucleotide phosphohydrolase, EC 3.1.3.5
   H2O + NMN → Phosphate + N Ribosylnicotinamide C11H15N2O5  (cytosol)
   Genes: WP_028456110.1

3. Purine nucleoside phosphorylase, EC 2.4.2.1
   Phosphate + N Ribosylnicotinamide C11H15N2O5 ⇌ H+ + Nicotinamide + Alpha-D-Ribose 1-phosphate  (cytosol)

4. Nicotinate D-ribonucleotide synthase (ATP), EC 2.7.1.173
   ATP + Nicotinate D-ribonucleoside → ADP + H+ + Nicotinate D-ribonucleotide  (cytosol)
   Genes: WP_028456110.1

5. 5'-nucleotidase, EC 3.1.3.5
   H2O + Nicotinate D-ribonucleotide → Phosphate + Nicotinate D-ribonucleoside  (cytosol)

Genes: WP_028454303.1, WP_028456110.1